EMBL GEMs Natranaerobius trueperi DSM 18760: Pyrimidine catabolism
Organism: Natranaerobius trueperi DSM 18760
3 reactions and 3 genes.
The model file names no subsystems; reactions are grouped by the subsystem or pathway that their identifiers have in BiGG, VMH, KEGG or MetaCyc, so a group may be only a fragment of its pathway.

reaction | equation | compartment | EC | gene rule | PMID
Dihydropyrimidinase (5,6-dihydrouracil) | 5,6-dihydrouracil + H2O → H+ + N-Carbamoyl-beta-alanine | cytosol | 3.5.2.2 | - | -
B-ureidopropionase | 2 H+ + H2O + N-Carbamoyl-beta-alanine → Beta-Alanine + CO2 + Ammonium | cytosol | 3.5.1.6 | WP_089022895.1 | -
Dihydrouracil dehydrogenase (NADP) | 5,6-dihydrouracil + NADP+ ⇌ H+ + NADPH + Uracil | cytosol | 1.3.1.2 | WP_089023460.1 or WP_089024044.1 | -